Organism: Candidozyma haemuli. Proteins placed by automatic annotation (unreviewed entries).

Sub-pathway: L-arginine from L-ornithine and carbamoyl phosphate
Step 3 of 3: argininosuccinate lyase (EC 4.3.2.1). Genes: CXQ85_002606 (A0A2V1AYH3)
  2-(N(omega)-L-arginino)succinate = fumarate + L-arginine [RHEA:24020]

Sub-pathway: N(2)-acetyl-L-ornithine from L-glutamate
Step 1 of 4: amino-acid N-acetyltransferase (EC 2.3.1.1). Genes: CXQ85_004776 (A0A2V1AVF4)
  L-glutamate + acetyl-CoA = N-acetyl-L-glutamate + CoA + H(+) [RHEA:24292]
Step 1 of 4: amino-acid N-acetyltransferase (EC 2.3.1.1); glutamate N-acetyltransferase (EC 2.3.1.35). Genes: CXQ85_003981 (A0A2V1B154)
  L-glutamate + acetyl-CoA = N-acetyl-L-glutamate + CoA + H(+) [RHEA:24292]
  N(2)-acetyl-L-ornithine + L-glutamate = N-acetyl-L-glutamate + L-ornithine [RHEA:15349]

Not placed at a step:
Other members. Genes: CXQ85_000899 (A0A2V1AJZ2), CXQ85_005203 (A0A2V1AY00)

Pathway: L-arginine biosynthesis (amino-acid biosynthesis) in Candidozyma haemuli.
